# Cell cycle organisation > cytokinesis > cell-plate formation > cell plate maturation factor (AIR9)

Organism: Phyllostachys edulis
Source: MapMan bin assignment (PLAZA 5.0)

Genes assigned to this bin (2):
- PH02Gene08268
- PH02Gene09629

Identifier: 13.4.2.5
Parent bin: Cell cycle organisation > cytokinesis > cell-plate formation
